MapMan bin: Coenzyme metabolism > tetrahydrofolate metabolism > tetrahydrofolate (THF) interconversions > 10-formyl-THF synthetase
Species: Oropetium thomaeum
Database: MapMan bin assignment (PLAZA 5.0)
Identifier: 7.5.7.1
Parent bin: Coenzyme metabolism > tetrahydrofolate metabolism > tetrahydrofolate (THF) interconversions

Genes assigned to this bin (1):
- Ot_Chr2_g05735
